Organism: Ceratophyllum demersum
Source: MapMan bin assignment (PLAZA 5.0)

Genes assigned to this bin (2):
- CDE04G0303
- CDE07G0367

MapMan bin: External stimuli response > carbon dioxide > sensing and signalling > signal transducer kinase (HT1)
Identifier: 26.2.1.2
Parent bin: External stimuli response > carbon dioxide > sensing and signalling
